mhc1-uda
Organism: Xenopus tropicalis

Receptors in cell-cell communication lists:
LOC100489117: listed by ConnectomeDB2025; inferred from the human pair; PMID 10809759
peli2: listed by ConnectomeDB2025; inferred from the human pair; PMID 15728498, 9486650, 9886400
vcam1: listed by ConnectomeDB2025; inferred from the human pair; PMID 27455421, 11169396
xilr2: listed by ConnectomeDB2025; inferred from the human pair; PMID 27455421